Starch and sucrose metabolism in Streptomyces uncialis DCA2648
Subsystem of EMBL GEMs Streptomyces uncialis DCA2648, a genome-scale metabolic model of Streptomyces uncialis DCA2648. It holds 5 reactions and 4 genes.
The model file names no subsystems; reactions are grouped by the subsystem or pathway that their identifiers have in BiGG, VMH, KEGG or MetaCyc, so a group may be only a fragment of its pathway.

1. Beta-glucosidase (BGLA), EC 3.2.1.74
   H2O + Cellobiose => 2 D-Glucose  (cytosol)
   Genes: WP_073793549.1

2. Beta-fructofuranosidase (FFSD1r)
   H2O + Alpha,alpha'-Trehalose 6-phosphate => D-Fructose + D-Glucose 6-phosphate  (cytosol)
   Genes: WP_073782335.1

3. Maltose 6  phosphate glucosidase (MAL6PG), EC 3.2.1.122
   H2O + Maltose 6'-phosphate => D-Glucose 6-phosphate + D-Glucose  (cytosol)
   Genes: WP_073782335.1

4. Alpha glucosidase (MALT), EC 3.2.1.20
   H2O + Maltose => 2 D-Glucose  (cytosol)
   Genes: WP_073791439.1

5. Maltose phosphorylase (MPL), EC 2.4.1.8
   Maltose + Phosphate => D-Glucose + Beta D Glucose 1 phosphate  (cytosol)
   Genes: OG711_RS03075